Phosphotransferase system (PTS) - Vitreoscilla filiformis
KEGG pathway vff02060
Organism: Vitreoscilla filiformis (Prokaryotes > Bacteria > Betaproteobacteria > Vitreoscilla)
Projected from a reference pathway through KEGG orthologs, so not all of it need apply to this organism.
Class: Environmental Information Processing > Membrane transport

Interactions and regulation (reference wiring, genes placed by orthology)
  Key: -> activation, -| inhibition, => induced expression, =| repressed expression, --- binding, -+- dissociation, ..> indirect effect, -/- lost interaction, ... state change.
  VITFI_CDS0593 [ptsI] -> VITFI_CDS0595 [ptsH] (phosphorylation)
  VITFI_CDS0595 [ptsH] -> VITFI_CDS0596 [manXa] (phosphorylation)
  VITFI_CDS0596 [manXa] is linked to D-Mannose 6-phosphate (relation type not given)
  D-Mannose is linked to VITFI_CDS0596 [manXa] (relation type not given)
  Nitrogen is linked to VITFI_CDS1426 [ptsN] (relation type not given)

Genes
  VITFI_CDS0593: Phosphoenolpyruvate--protein phosphotransferase [K08483; EC 2.7.3.9]
  VITFI_CDS0595: Phosphocarrier protein, nitrogen regulation associated [K02784]
  VITFI_CDS0596: PTS fructose transporter subunit IIA [K02793; EC 2.7.1.191]
  VITFI_CDS1426: Protein-N(pi)-phosphohistidine--D-mannose phosphotransferase PTS sugar transporter subunit IIA [K02806; EC 2.7.1.-]
